Protein biosynthesis > translation initiation > Pre-Initiation Complex (PIC) module > eIF3 mRNA-to-PIC binding complex > component eIF3m
Spirodela polyrhiza, MapMan bin assignment (MapMan store resource 545)

Identifier: 17.3.1.3.13
Parent bin: Protein biosynthesis > translation initiation > Pre-Initiation Complex (PIC) module > eIF3 mRNA-to-PIC binding complex

Genes assigned to this bin (1):
- spipo7g0065400
